A KEGG organism pathway
Organism: Methylibium petroleiphilum (Prokaryotes > Bacteria > Betaproteobacteria > Methylibium)
Genes are placed on KEGG's reference pathway by orthology. The organism may not use every step.

## Reaction sequence 1
1. D-Glucose 1-phosphate => dTDP-glucose. dTTP + D-Glucose 1-phosphate <=> Diphosphate + dTDP-glucose (R02328, EC 2.7.7.24). Catalysed by glucose-1-phosphate thymidylyltransferase: Mpe_A0626.
2. dTDP-glucose => dTDP-4-oxo-6-deoxy-D-glucose. dTDP-glucose <=> dTDP-4-oxo-6-deoxy-D-glucose + H2O (R06513, EC 4.2.1.46). Catalysed by dTDP-glucose 4,6-dehydratase: Mpe_A0628.
3. dTDP-4-oxo-6-deoxy-D-glucose <=> dTDP-4-dehydro-beta-L-rhamnose (R06514, EC 5.1.3.13). Catalysed by dTDP-4-dehydrorhamnose 3,5-epimerase: Mpe_A0625.
4. dTDP-4-dehydro-beta-L-rhamnose => dTDP-L-rhamnose. dTDP-L-rhamnose + NADP+ <=> dTDP-4-dehydro-beta-L-rhamnose + NADPH + H+ (R02777, EC 1.1.1.133). Catalysed by dTDP-4-dehydrorhamnose reductase: Mpe_A0627.

## Reaction sequence 2
1. D-Fructose 6-phosphate => D-Mannose 6-phosphate. D-Mannose 6-phosphate <=> D-Fructose 6-phosphate (R00772, EC 5.3.1.8). Catalysed by mannose-1-phosphate guanylyltransferase / mannose-6-phosphate isomerase: Mpe_A2729, Mpe_A0629.
2. D-Mannose 6-phosphate <=> D-Mannose 1-phosphate (R01818, EC 5.4.2.8). Catalysed by phosphomannomutase: Mpe_A2141.
3. D-Mannose 1-phosphate <=> GDP-mannose. GTP + D-Mannose 1-phosphate <=> Diphosphate + GDP-mannose (R00885, EC 2.7.7.13). Catalysed by mannose-1-phosphate guanylyltransferase / mannose-6-phosphate isomerase: Mpe_A2729, Mpe_A0629.
4. GDP-mannose => GDP-4-dehydro-6-deoxy-D-mannose. GDP-mannose <=> GDP-4-dehydro-6-deoxy-D-mannose + H2O (R00888, EC 4.2.1.47). Catalysed by GDPmannose 4,6-dehydratase: Mpe_A2731.
5. GDP-4-dehydro-6-deoxy-D-mannose => GDP-4-amino-4,6-dideoxy-alpha-D-mannose. GDP-4-amino-4,6-dideoxy-alpha-D-mannose + 2-Oxoglutarate <=> GDP-4-dehydro-6-deoxy-D-mannose + L-Glutamate (R10460, EC 2.6.1.102). Catalysed by perosamine synthetase: Mpe_A2766.

## Further reactions
UDP-glucose => UDP-glucuronate. UDP-glucose + H2O + 2 NAD+ <=> UDP-glucuronate + 2 NADH + 2 H+ (R00286, EC 1.1.1.22). Catalysed by UDPglucose 6-dehydrogenase: Mpe_A0606.
CDP-4-dehydro-6-deoxy-D-glucose => CDP-4-dehydro-3,6-dideoxy-D-glucose. CDP-4-dehydro-3,6-dideoxy-D-glucose + NAD+ + H2O <=> CDP-4-dehydro-6-deoxy-D-glucose + NADH + H+ (R03391, EC 1.17.1.1). Catalysed by CDP-4-dehydro-6-deoxyglucose reductase, E3: Mpe_A1127.
CDP-4-dehydro-6-deoxy-D-glucose => CDP-4-dehydro-3,6-dideoxy-D-glucose. CDP-4-dehydro-3,6-dideoxy-D-glucose + NADP+ + H2O <=> CDP-4-dehydro-6-deoxy-D-glucose + NADPH + H+ (R03392, EC 1.17.1.1). Catalysed by CDP-4-dehydro-6-deoxyglucose reductase, E3: Mpe_A1127.
GDP-4-dehydro-6-deoxy-D-mannose => GDP-L-fucose. GDP-L-fucose + NADP+ <=> GDP-4-dehydro-6-deoxy-D-mannose + NADPH + H+ (R05692, EC 1.1.1.271). Catalysed by GDP-L-fucose synthase: Mpe_A2730.
D-Glucose 1-phosphate <=> UDP-glucose. UTP + D-Glucose 1-phosphate <=> Diphosphate + UDP-glucose (R00289, EC 2.7.7.9). Catalysed by UTP--glucose-1-phosphate uridylyltransferase: Mpe_A1135.
N-Acetyl-alpha-D-glucosamine 1-phosphate => UDP-N-acetyl-alpha-D-glucosamine. UTP + N-Acetyl-alpha-D-glucosamine 1-phosphate <=> Diphosphate + UDP-N-acetyl-alpha-D-glucosamine (R00416, EC 2.7.7.23). Catalysed by bifunctional UDP-N-acetylglucosamine pyrophosphorylase / glucosamine-1-phosphate N-acetyltransferase: Mpe_A0557.

## Other genes on the map
Mpe_A1914: UDP-galactose 4-epimerase [K01784; EC 5.1.3.2]

Name of this pathway: O-Antigen nucleotide sugar biosynthesis - Methylibium petroleiphilum
KEGG pathway mpt00541
Class: Metabolism > Glycan biosynthesis and metabolism

## Modules complete in this genome
CMP-KDO biosynthesis, ribulose-5P => CMP-KDO (M00063)
dTDP-L-Rha biosynthesis, Glc-1P => dTDP-L-Rha (M00793)
GDP-L-Fuc biosynthesis, GDP-Man => GDP-L-Fuc (M01016)
GDP-D-Rha4N biosynthesis, Fru-6P => GDP-D-Rha4N (M01006)
